# Vancomycin resistance - Roseibium algicola
KEGG pathway lagg01502
Organism: Roseibium algicola (Prokaryotes > Bacteria > Alphaproteobacteria > Roseibium)
Projected from a reference pathway through KEGG orthologs, so not all of it need apply to this organism.
Class: Human Diseases > Drug resistance: antimicrobial

[Genes]
  B0E33_21235: D-alanine--D-alanine ligase [K01921; EC 6.3.2.4]
  B0E33_26355: D-alanine--D-alanine ligase
  B0E33_00700: alanine racemase [K01775; EC 5.1.1.1]
  B0E33_21200: UDP-N-acetylmuramoylalanyl-D-glutamyl-2,6-diaminopimelate--D-alanyl-D-alanine ligase [K01929; EC 6.3.2.10]
  B0E33_21205: phospho-N-acetylmuramoyl-pentapeptide-transferase [K01000; EC 2.7.8.13]
  B0E33_21220: undecaprenyldiphospho-muramoylpentapeptide beta-N-acetylglucosaminyltransferase [K02563; EC 2.4.1.227]
